2-deoxy-D-ribose 1-phosphate degradation in Sparassis crispa

Class: Carbohydrate degradation. Proteins placed by automatic annotation (unreviewed entries).

Sub-pathway: D-glyceraldehyde 3-phosphate and acetaldehyde from 2-deoxy-alpha-D-ribose 1-phosphate
Step 2 of 2: deoxyribose-phosphate aldolase (EC 4.1.2.4). Genes: SCP_0606540 (A0A401GR34)
  2-deoxy-D-ribose 5-phosphate = D-glyceraldehyde 3-phosphate + acetaldehyde [RHEA:12821]
